Organism: Novipirellula aureliae. Proteins placed by automatic annotation (unreviewed entries).

Sub-pathway: IMP from hypoxanthine
Step 1 of 1: hypoxanthine phosphoribosyltransferase (EC 2.4.2.8). Genes: hpt (Q31b_51150, A0A5C6DFW6)
  IMP + diphosphate = hypoxanthine + 5-phospho-alpha-D-ribose 1-diphosphate [RHEA:17973]
  GMP + diphosphate = guanine + 5-phospho-alpha-D-ribose 1-diphosphate [RHEA:25424]

Pathway: IMP biosynthesis via salvage pathway (purine metabolism) in Novipirellula aureliae.
